Protein biosynthesis > mRNA quality control > Exon Junction complex (EJC) > peripheral components > component SRm160
Populus trichocarpa, MapMan bin assignment (PLAZA 5.0)

Identifier: 17.3.1.2.2
Parent bin: Protein biosynthesis > mRNA quality control > Exon Junction complex (EJC) > peripheral components

Genes assigned to this bin (2):
- LOC7468613 (uncharacterized LOC7468613)
- LOC7485685 (uncharacterized LOC7485685)
